# O-Antigen nucleotide sugar biosynthesis - Singulisphaera acidiphila
KEGG pathway saci00541
Organism: Singulisphaera acidiphila (Prokaryotes > Bacteria > Planctomycetota > Singulisphaera)
Projected from a reference pathway through KEGG orthologs, so not all of it need apply to this organism.
Class: Metabolism > Glycan biosynthesis and metabolism

dTDP-L-Rha biosynthesis, Glc-1P => dTDP-L-Rha (module M00793, complete in this genome):
1) D-Glucose 1-phosphate => dTDP-glucose. dTTP + D-Glucose 1-phosphate <=> Diphosphate + dTDP-glucose (R02328, EC 2.7.7.24). Catalysed by glucose-1-phosphate thymidylyltransferase: Sinac_7580.
2) dTDP-glucose => dTDP-4-oxo-6-deoxy-D-glucose. dTDP-glucose <=> dTDP-4-oxo-6-deoxy-D-glucose + H2O (R06513, EC 4.2.1.46). Catalysed by dTDP-glucose 4,6-dehydratase: Sinac_4840, Sinac_3918, Sinac_3928.
3) dTDP-4-oxo-6-deoxy-D-glucose <=> dTDP-4-dehydro-beta-L-rhamnose (R06514, EC 5.1.3.13). Catalysed by dTDP-4-dehydrorhamnose 3,5-epimerase: Sinac_3917.
4) dTDP-4-dehydro-beta-L-rhamnose => dTDP-L-rhamnose. dTDP-L-rhamnose + NADP+ <=> dTDP-4-dehydro-beta-L-rhamnose + NADPH + H+ (R02777, EC 1.1.1.133). Catalysed by dTDP-4-dehydrorhamnose reductase: Sinac_4428, Sinac_6859.

GDP-D-Rha4N biosynthesis, Fru-6P => GDP-D-Rha4N (module M01006, complete in this genome):
1) D-Fructose 6-phosphate => D-Mannose 6-phosphate. D-Mannose 6-phosphate <=> D-Fructose 6-phosphate (R00772, EC 5.3.1.8). Catalysed by mannose-6-phosphate isomerase: Sinac_2015, Sinac_6073, Sinac_2890.
2) D-Mannose 6-phosphate <=> D-Mannose 1-phosphate (R01818, EC 5.4.2.8). Catalysed by phosphomannomutase: Sinac_5394.
3) D-Mannose 1-phosphate <=> GDP-mannose. GTP + D-Mannose 1-phosphate <=> Diphosphate + GDP-mannose (R00885, EC 2.7.7.13). Catalysed by mannose-1-phosphate guanylyltransferase: Sinac_5177.
4) GDP-mannose => GDP-4-dehydro-6-deoxy-D-mannose. GDP-mannose <=> GDP-4-dehydro-6-deoxy-D-mannose + H2O (R00888, EC 4.2.1.47). Catalysed by GDPmannose 4,6-dehydratase: Sinac_5882.
5) GDP-4-dehydro-6-deoxy-D-mannose => GDP-4-amino-4,6-dideoxy-alpha-D-mannose. GDP-4-amino-4,6-dideoxy-alpha-D-mannose + 2-Oxoglutarate <=> GDP-4-dehydro-6-deoxy-D-mannose + L-Glutamate (R10460, EC 2.6.1.102). Catalysed by perosamine synthetase: Sinac_0668, Sinac_6925.

GDP-D-Rha biosynthesis, GDP-Man => GDP-D-Rha (module M01018, complete in this genome):
1) GDP-mannose => GDP-4-dehydro-6-deoxy-D-mannose. Reaction R00888 (Sinac_5882), as in step 4 of module M01006.
2) GDP-4-dehydro-6-deoxy-D-mannose => GDP-6-deoxy-D-mannose. GDP-6-deoxy-D-mannose + NAD+ <=> GDP-4-dehydro-6-deoxy-D-mannose + NADH + H+ (R03397, EC 1.1.1.281). Catalysed by GDP-4-dehydro-6-deoxy-D-mannose reductase: Sinac_0262. Alternatively: GDP-6-deoxy-D-mannose + NADP+ <=> GDP-4-dehydro-6-deoxy-D-mannose + NADPH + H+ (R03399, EC 1.1.1.281). Catalysed by GDP-4-dehydro-6-deoxy-D-mannose reductase: Sinac_0262.

CDP-Tyv biosynthesis, Glc-1P => CDP-Par => CDP-Tyv (module M01029, partly present):
1) D-Glucose 1-phosphate <=> CDP-glucose. CTP + D-Glucose 1-phosphate <=> Diphosphate + CDP-glucose (R00956, EC 2.7.7.33). Catalysed by glucose-1-phosphate cytidylyltransferase: Sinac_3925.
2) CDP-glucose => CDP-4-dehydro-6-deoxy-D-glucose. CDP-glucose <=> CDP-4-dehydro-6-deoxy-D-glucose + H2O (R02426, EC 4.2.1.45). Catalysed by CDP-glucose 4,6-dehydratase: Sinac_3926.
3) CDP-4-dehydro-6-deoxy-D-glucose => CDP-4-dehydro-3,6-dideoxy-D-glucose. CDP-4-dehydro-3,6-dideoxy-D-glucose + NAD+ + H2O <=> CDP-4-dehydro-6-deoxy-D-glucose + NADH + H+ (R03391, EC 1.17.1.1). Catalysed by CDP-4-dehydro-6-deoxyglucose reductase, E1: Sinac_3927. Alternatively: CDP-4-dehydro-3,6-dideoxy-D-glucose + NADP+ + H2O <=> CDP-4-dehydro-6-deoxy-D-glucose + NADPH + H+ (R03392, EC 1.17.1.1). Catalysed by CDP-4-dehydro-6-deoxyglucose reductase, E1: Sinac_3927.
4) CDP-4-dehydro-3,6-dideoxy-D-glucose => CDP-3,6-dideoxy-D-glucose. Reaction R04265. No gene is listed for this step.
5) CDP-3,6-dideoxy-D-glucose <=> CDP-3,6-dideoxy-D-mannose (R04266, EC 5.1.3.10). Catalysed by CDP-paratose 2-epimerase: Sinac_3894.

Further reactions:
- UDP-glucose => UDP-glucuronate. UDP-glucose + H2O + 2 NAD+ <=> UDP-glucuronate + 2 NADH + 2 H+ (R00286, EC 1.1.1.22). Catalysed by UDPglucose 6-dehydrogenase: Sinac_0213.
- UDP-N-acetyl-alpha-D-glucosamine => UDP-N-acetyl-2-amino-2-deoxy-D-glucuronate. UDP-N-acetyl-alpha-D-glucosamine + 2 NAD+ + H2O <=> UDP-N-acetyl-2-amino-2-deoxy-D-glucuronate + 2 NADH + 2 H+ (R00421, EC 1.1.1.136). Catalysed by UDP-N-acetyl-D-glucosamine dehydrogenase: Sinac_3897.
- UDP-N-acetyl-2-amino-2-deoxy-D-glucuronate => UDP-2-acetamido-2-deoxy-alpha-D-ribo-hex-3-uluronate. UDP-N-acetyl-2-amino-2-deoxy-D-glucuronate + NAD+ <=> UDP-2-acetamido-2-deoxy-alpha-D-ribo-hex-3-uluronate + NADH + H+ (R10140, EC 1.1.1.335). Catalysed by UDP-N-acetyl-2-amino-2-deoxyglucuronate dehydrogenase: Sinac_5779, Sinac_6114.
- GDP-4-dehydro-6-deoxy-D-mannose => GDP-L-fucose. GDP-L-fucose + NADP+ <=> GDP-4-dehydro-6-deoxy-D-mannose + NADPH + H+ (R05692, EC 1.1.1.271). Catalysed by GDP-L-fucose synthase: Sinac_6394.
- UDP-N-acetyl-alpha-D-glucosamine <=> UDP-N-acetyl-D-mannosamine (R00420, EC 5.1.3.14). Catalysed by UDP-N-acetylglucosamine 2-epimerase (non-hydrolysing): Sinac_3879, Sinac_5449.
- D-Glucose 1-phosphate <=> UDP-glucose. UTP + D-Glucose 1-phosphate <=> Diphosphate + UDP-glucose (R00289, EC 2.7.7.9). Catalysed by UTP--glucose-1-phosphate uridylyltransferase: Sinac_2860.
- N-Acetyl-alpha-D-glucosamine 1-phosphate => UDP-N-acetyl-alpha-D-glucosamine. UTP + N-Acetyl-alpha-D-glucosamine 1-phosphate <=> Diphosphate + UDP-N-acetyl-alpha-D-glucosamine (R00416, EC 2.7.7.23). Catalysed by bifunctional UDP-N-acetylglucosamine pyrophosphorylase / glucosamine-1-phosphate N-acetyltransferase: Sinac_6338.

Other genes on the map:
- Sinac_4402: UDP-glucose-4-epimerase [K01784; EC 5.1.3.2]
- Sinac_2457: nucleoside-diphosphate-sugar epimerase [K01784; EC 5.1.3.2]
- Sinac_3884: UDP-glucose 4-epimerase [K01784; EC 5.1.3.2]
- Sinac_6462: nucleoside-diphosphate-sugar epimerase [K01784; EC 5.1.3.2]
- Sinac_0970: nucleoside-diphosphate-sugar epimerase [K01784; EC 5.1.3.2]
- Sinac_5166: nucleoside-diphosphate-sugar epimerase [K01784; EC 5.1.3.2]
- Sinac_0059: nucleoside-diphosphate-sugar epimerase [K01784; EC 5.1.3.2]
- Sinac_5448: nucleoside-diphosphate-sugar epimerase [K08679; EC 5.1.3.6]

Modules complete in this genome:
- CMP-KDO biosynthesis, ribulose-5P => CMP-KDO (M00063)
- ADP-LDmanHep biosynthesis, sedoheptulose-7P => ADP-LDmanHep (M00064)
- dTDP-L-Rha biosynthesis, Glc-1P => dTDP-L-Rha (M00793)
- GDP-L-Fuc biosynthesis, GDP-Man => GDP-L-Fuc (M01016)
- GDP-D-Rha4N biosynthesis, Fru-6P => GDP-D-Rha4N (M01006)
- GDP-D-Rha biosynthesis, GDP-Man => GDP-D-Rha (M01018)
